Isopentenyl diphosphate biosynthesis via DXP pathway in Limimaricola cinnabarinus LL-001

Class: Isoprenoid biosynthesis. Proteins placed by automatic annotation (unreviewed entries).

Sub-pathway: isopentenyl diphosphate from 1-deoxy-D-xylulose 5-phosphate
Step 1 of 6: 1-deoxy-D-xylulose-5-phosphate reductoisomerase (EC 1.1.1.267). Genes: dxr (MBELCI_2602, U2Z546)
  2-C-methyl-D-erythritol 4-phosphate + NADP(+) = 1-deoxy-D-xylulose 5-phosphate + NADPH + H(+) [RHEA:13717]
Step 3 of 6: 4-(cytidine 5'-diphospho)-2-C-methyl-D-erythritol kinase (EC 2.7.1.148). Genes: ispE (MBELCI_1619, U2Z3B6)
  4-CDP-2-C-methyl-D-erythritol + ATP = 4-CDP-2-C-methyl-D-erythritol 2-phosphate + ADP + H(+) [RHEA:18437]
Step 4 of 6: 2-C-methyl-D-erythritol 2,4-cyclodiphosphate synthase (EC 4.6.1.12). Genes: ispF (MBELCI_2462, U2Z4T5)
  4-CDP-2-C-methyl-D-erythritol 2-phosphate = 2-C-methyl-D-erythritol 2,4-cyclic diphosphate + CMP [RHEA:23864]
Step 5 of 6: (E)-4-hydroxy-3-methylbut-2-enyl-diphosphate synthase (flavodoxin) (EC 1.17.7.3). Genes: ispG (MBELCI_2927, U2Z653)
  (2E)-4-hydroxy-3-methylbut-2-enyl diphosphate + oxidized [flavodoxin] + H2O + 2 H(+) = 2-C-methyl-D-erythritol 2,4-cyclic diphosphate + reduced [flavodoxin] [RHEA:43604]
Step 6 of 6: 4-hydroxy-3-methylbut-2-enyl diphosphate reductase (EC 1.17.7.4). Genes: ispH (MBELCI_0272, U2YYS5)
  isopentenyl diphosphate + 2 oxidized [2Fe-2S]-[ferredoxin] + H2O = (2E)-4-hydroxy-3-methylbut-2-enyl diphosphate + 2 reduced [2Fe-2S]-[ferredoxin] + 2 H(+) [RHEA:24488]
  dimethylallyl diphosphate + 2 oxidized [2Fe-2S]-[ferredoxin] + H2O = (2E)-4-hydroxy-3-methylbut-2-enyl diphosphate + 2 reduced [2Fe-2S]-[ferredoxin] + 2 H(+) [RHEA:24825]
